Organism: Horticoccus luteus KSB-15, genome GCF_019464535.1 (Verrucomicrobiota); 12 of 21 orthologous groups of one pathway present.

- SUI1, Translation initiation factor 1 (eIF-1/SUI1) (COG0023): K0B96_RS04450 (WP_220164284.1, 132 aa)
- TufA, Translation elongation factor EF-Tu, a GTPase (COG0050): K0B96_RS03620 (WP_220163947.1, 396 aa)
- Pth, Peptidyl-tRNA hydrolase (COG0193; EC 3.1.1.29): K0B96_RS13760 (WP_220161460.1, 196 aa)
  an N-acyl-L-alpha-aminoacyl-tRNA + H2O = an N-acyl-L-amino acid + a tRNA + H(+)
- PrfA, Protein chain release factor RF1 (COG0216): K0B96_RS06735 (WP_220165294.1, 372 aa)
- Efp, Translation elongation factor P (EF-P)/translation initiation factor 5A (eIF-5A) (COG0231): K0B96_RS12380 (WP_220161207.1, 185 aa)
- Tsf, Translation elongation factor EF-Ts (COG0264): K0B96_RS05560 (WP_255558861.1, 197 aa)
- InfC, Translation initiation factor IF-3 (COG0290): K0B96_RS05510 (WP_220164747.1, 217 aa)
- InfA, Translation initiation factor IF-1 (COG0361): K0B96_RS05215 (WP_220164592.1, 86 aa)
- FusA, Translation elongation factor EF-G, a GTPase (COG0480): K0B96_RS03680 (WP_220163968.1, 730 aa)
- InfB, Translation initiation factor IF-2, a GTPase (COG0532): K0B96_RS07115 (WP_220165467.1, 839 aa)
- PrfB, Protein chain release factor PrfB (COG1186): K0B96_RS11090 (WP_255558625.1, 135 aa), K0B96_RS11260 (WP_220160998.1, 380 aa)
- PrfC, Peptide chain release factor RF-3 (COG4108): K0B96_RS06230 (WP_220165058.1, 549 aa)
Not found in this genome: SUI2 (COG1093), GCD2 (COG1184), eRF1 (COG1503), GCD7 (COG1601), TIF6 (COG1976), EFB1 (COG2092), SelB (COG3276), TEF1 (COG5256), GCD11 (COG5257)

Pathway or system: Translation factors.
